Regulon: Aqcoe5G094800 targets
Species: Aquilegia coerulea
Database: PlantRegMap
Method: promoter scan with the factor's binding motif, no further support

Genes with the motif in their promoter (349):
Aqcoe2G356400, Aqcoe6G222400, Aqcoe2G063100, Aqcoe2G393100, Aqcoe3G226200, Aqcoe1G266200, Aqcoe7G047200, Aqcoe2G337100, Aqcoe3G075400, Aqcoe1G266100, Aqcoe5G344800, Aqcoe4G050800, Aqcoe1G142200, Aqcoe5G149000, Aqcoe6G050600, Aqcoe1G244000, Aqcoe1G396000, Aqcoe7G256600, Aqcoe3G375000, Aqcoe6G062700, Aqcoe7G289000, Aqcoe6G036400, Aqcoe0083s0001, Aqcoe4G037700, Aqcoe1G245200,
Aqcoe5G211500, Aqcoe4G220000, Aqcoe5G142800, Aqcoe4G158400, Aqcoe4G085200, Aqcoe2G088500, Aqcoe2G192000, Aqcoe1G279300, Aqcoe2G397400, Aqcoe3G312000, Aqcoe3G406400, Aqcoe2G422300, Aqcoe3G382100, Aqcoe5G420300, Aqcoe1G300500, Aqcoe6G221700, Aqcoe5G213300, Aqcoe4G042700, Aqcoe3G400600, Aqcoe5G186500, Aqcoe6G179900, Aqcoe7G237300, Aqcoe4G280000, Aqcoe1G165000, Aqcoe2G037600,
Aqcoe3G365700, Aqcoe5G030100, Aqcoe3G033000, Aqcoe5G470300, Aqcoe4G060400, Aqcoe5G282700, Aqcoe3G412200, Aqcoe1G490000, Aqcoe5G376900, Aqcoe5G074100, Aqcoe5G320700, Aqcoe4G166000, Aqcoe7G232900, Aqcoe2G221200, Aqcoe4G263100, Aqcoe7G227000, Aqcoe2G301900, Aqcoe5G253000, Aqcoe3G337000, Aqcoe2G301000, Aqcoe6G177300, Aqcoe3G181500, Aqcoe5G395000, Aqcoe7G233500, Aqcoe5G145400,
Aqcoe5G194500, Aqcoe5G089600, Aqcoe2G424100, Aqcoe1G112200, Aqcoe6G281200, Aqcoe4G089500, Aqcoe2G121400, Aqcoe1G383300, Aqcoe3G329900, Aqcoe5G192500, Aqcoe3G005400, Aqcoe2G012100, Aqcoe1G483700, Aqcoe6G207000, Aqcoe7G069600, Aqcoe5G013500, Aqcoe2G231600, Aqcoe6G317500, Aqcoe5G073800, Aqcoe4G108000, Aqcoe2G121500, Aqcoe4G149500, Aqcoe2G280700, Aqcoe3G307900, Aqcoe2G152700,
Aqcoe2G386000, Aqcoe1G286000, Aqcoe1G437300, Aqcoe2G206600, Aqcoe6G167900, Aqcoe7G188400, Aqcoe4G142300, Aqcoe6G064400, Aqcoe6G249100, Aqcoe7G396100, Aqcoe5G142000, Aqcoe1G291000, Aqcoe1G326900, Aqcoe3G101300, Aqcoe5G088800, Aqcoe6G107400, Aqcoe4G067400, Aqcoe3G205300, Aqcoe5G140300, Aqcoe3G118700, Aqcoe2G413300, Aqcoe5G192600, Aqcoe7G203200, Aqcoe1G457400, Aqcoe5G095700,
Aqcoe2G062300, Aqcoe2G146600, Aqcoe5G099900, Aqcoe5G370800, Aqcoe5G108400, Aqcoe2G055500, Aqcoe4G011800, Aqcoe7G228500, Aqcoe7G068600, Aqcoe4G275400, Aqcoe2G171800, Aqcoe3G070300, Aqcoe7G318300, Aqcoe5G300100, Aqcoe1G292700, Aqcoe6G229300, Aqcoe5G331700, Aqcoe3G443000, Aqcoe0191s0001, Aqcoe2G270900, Aqcoe7G230300, Aqcoe4G103200, Aqcoe5G284500, Aqcoe2G295700, Aqcoe5G309100,
Aqcoe3G326700, Aqcoe5G198400, Aqcoe7G210200, Aqcoe3G273000, Aqcoe7G309800, Aqcoe3G107300, Aqcoe5G276800, Aqcoe2G379500, Aqcoe5G204900, Aqcoe1G203800, Aqcoe4G108400, Aqcoe1G417300, Aqcoe2G123500, Aqcoe1G463300, Aqcoe2G083900, Aqcoe4G254300, Aqcoe3G108300, Aqcoe7G253500, Aqcoe5G361600, Aqcoe5G440400, Aqcoe7G072100, Aqcoe5G385500, Aqcoe3G134100, Aqcoe4G276100, Aqcoe6G247500,
Aqcoe3G131900, Aqcoe3G216800, Aqcoe1G394800, Aqcoe0127s0003, Aqcoe4G244200, Aqcoe4G089100, Aqcoe4G063200, Aqcoe7G259400, Aqcoe3G330100, Aqcoe7G029300, Aqcoe4G302100, Aqcoe4G161500, Aqcoe3G110200, Aqcoe7G318200, Aqcoe3G151100, Aqcoe3G187000, Aqcoe1G395100, Aqcoe3G309900, Aqcoe3G200600, Aqcoe2G341900, Aqcoe6G060400, Aqcoe2G203200, Aqcoe3G303700, Aqcoe4G203200, Aqcoe2G107600,
Aqcoe3G273900, Aqcoe1G105600, Aqcoe0071s0001, Aqcoe5G410800, Aqcoe5G036400, Aqcoe5G008600, Aqcoe6G222500, Aqcoe3G142400, Aqcoe3G375200, Aqcoe4G265000, Aqcoe5G410900, Aqcoe6G171800, Aqcoe2G372600, Aqcoe3G270700, Aqcoe7G046200, Aqcoe1205s0001, Aqcoe4G277300, Aqcoe5G326900, Aqcoe7G068700, Aqcoe1G470200, Aqcoe1G399900, Aqcoe5G313500, Aqcoe4G203700, Aqcoe5G476200, Aqcoe5G454700,
Aqcoe4G267200, Aqcoe5G075300, Aqcoe5G058000, Aqcoe0705s0001, Aqcoe7G010400, Aqcoe4G213300, Aqcoe4G231200, Aqcoe3G214400, Aqcoe5G027400, Aqcoe2G227600, Aqcoe6G057600, Aqcoe1G247000, Aqcoe1G061400, Aqcoe3G189700, Aqcoe2G295600, Aqcoe2G126900, Aqcoe2G373000, Aqcoe5G370200, Aqcoe1G309200, Aqcoe0024s0003, Aqcoe1G167900, Aqcoe7G046600, Aqcoe7G222900, Aqcoe2G301600, Aqcoe5G261800,
Aqcoe1G423900, Aqcoe6G097400, Aqcoe5G440800, Aqcoe4G044000, Aqcoe1986s0001, Aqcoe2G436400, Aqcoe3G104700, Aqcoe1G408100, Aqcoe2G409400, Aqcoe5G462100, Aqcoe7G024300, Aqcoe1G311800, Aqcoe4G119500, Aqcoe7G355900, Aqcoe2G421800, Aqcoe2G071500, Aqcoe2G159000, Aqcoe1G078600, Aqcoe4G215800, Aqcoe5G259300, Aqcoe1G008900, Aqcoe1G185100, Aqcoe5G059100, Aqcoe6G028800, Aqcoe2G192800,
Aqcoe7G397900, Aqcoe1G019900, Aqcoe7G189600, Aqcoe6G054600, Aqcoe2G081000, Aqcoe6G277300, Aqcoe3G003000, Aqcoe5G209700, Aqcoe7G148000, Aqcoe6G262700, Aqcoe2G103600, Aqcoe7G127300, Aqcoe7G297500, Aqcoe5G036500, Aqcoe7G138900, Aqcoe1G110100, Aqcoe5G117200, Aqcoe2G243800, Aqcoe2G008400, Aqcoe1G035400, Aqcoe4G030100, Aqcoe2G098500, Aqcoe5G198300, Aqcoe7G049300, Aqcoe7G345500,
Aqcoe2G241700, Aqcoe5G470900, Aqcoe5G279900, Aqcoe2G282400, Aqcoe7G015800, Aqcoe1G436100, Aqcoe2G003500, Aqcoe1G086200, Aqcoe1G355900, Aqcoe3G005000, Aqcoe2G344200, Aqcoe7G221400, Aqcoe5G364400, Aqcoe3G442900, Aqcoe3G326800, Aqcoe7G368500, Aqcoe5G191900, Aqcoe5G116200, Aqcoe4G065800, Aqcoe4G254700, Aqcoe3G391200, Aqcoe5G250200, Aqcoe2G224400, Aqcoe1G212500, Aqcoe2G122500,
Aqcoe3G359700, Aqcoe7G325400, Aqcoe5G037700, Aqcoe2G271000, Aqcoe1G234800, Aqcoe6G201000, Aqcoe5G376700, Aqcoe7G368000, Aqcoe5G211100, Aqcoe5G016200, Aqcoe1G098500, Aqcoe1G111100, Aqcoe7G129900, Aqcoe3G334100, Aqcoe3G005100, Aqcoe5G131300, Aqcoe2G165400, Aqcoe6G254100, Aqcoe2G219800, Aqcoe3G212300, Aqcoe2G221300, Aqcoe5G403900, Aqcoe7G127200, Aqcoe1G247200
